Threonine and Lysine Metabolism in Skermania piniformis NBRC 15059
Subsystem of EMBL GEMs Skermania piniformis NBRC 15059, a genome-scale metabolic model of Skermania piniformis NBRC 15059. It holds 12 reactions and 16 genes.
The model file names no subsystems; reactions are grouped by the subsystem or pathway that their identifiers have in BiGG, VMH, KEGG or MetaCyc, so a group may be only a fragment of its pathway.

- L-Aspartate + ATP <-> 4-Phospho-L-aspartate + ADP in the cytosol. Aspartate kinase (EC 2.7.2.4), encoded by WP_066466963.1.
- L-Aspartate 4-semialdehyde + Nicotinamide adenine dinucleotide phosphate + Phosphate <-> 4-Phospho-L-aspartate + H+ + Nicotinamide adenine dinucleotide phosphate - reduced in the cytosol. Aspartate-semialdehyde dehydrogenase (EC 1.2.1.11), encoded by WP_066466962.1.
- L-Homoserine + Nicotinamide adenine dinucleotide phosphate <-> L-Aspartate 4-semialdehyde + H+ + Nicotinamide adenine dinucleotide phosphate - reduced in the cytosol. Homoserine dehydrogenase (NADPH) (EC 1.1.1.3), encoded by WP_066468369.1.
- L-Aspartate 4-semialdehyde + Pyruvate -> 2,3-Dihydrodipicolinate + H+ + 2 H2O in the cytosol. Dihydrodipicolinate synthase, encoded by WP_066470797.1.
- 2,3-Dihydrodipicolinate + H+ + Nicotinamide adenine dinucleotide phosphate - reduced -> Nicotinamide adenine dinucleotide phosphate + 2,3,4,5-Tetrahydrodipicolinate in the cytosol. Dihydrodipicolinate reductase (NADPH) (EC 1.3.1.26), encoded by WP_066470458.1 or WP_066470958.1.
- H2O + Succinyl-CoA + 2,3,4,5-Tetrahydrodipicolinate -> Coenzyme A + N-Succinyl-2-L-amino-6-oxoheptanedioate in the cytosol. Tetrahydrodipicolinate succinylase (EC 2.3.1.117), encoded by WP_066471261.1 or WP_083530144.1.
- 2-Oxoglutarate + N-Succinyl-LL-2,6-diaminoheptanedioate <-> L-Glutamate + N-Succinyl-2-L-amino-6-oxoheptanedioate in the cytosol. Succinyldiaminopimelate transaminase (EC 2.6.1.17), encoded by WP_066471274.1 or WP_083530206.1.
- ATP + L-Homoserine -> ADP + H+ + O-Phospho-L-homoserine in the cytosol. Homoserine kinase (EC 2.7.1.39), encoded by WP_066468745.1.
- H2O + O-Phospho-L-homoserine -> Phosphate + L-Threonine in the cytosol. Threonine synthase (EC 4.2.3.1), encoded by WP_066468367.1.
- H2O + N-Succinyl-LL-2,6-diaminoheptanedioate -> LL-2,6-Diaminoheptanedioate + Succinate in the cytosol. Succinyl-diaminopimelate desuccinylase (EC 3.5.1.18), encoded by WP_066469941.1 or WP_066471244.1.
- LL-2,6-Diaminoheptanedioate <-> Meso-2,6-Diaminoheptanedioate in the cytosol. Diaminopimelate epimerase (EC 5.1.1.7), encoded by WP_066471766.1.
- Meso-2,6-Diaminoheptanedioate + H+ -> CO2 + L-Lysine in the cytosol. Diaminopimelate decarboxylase (EC 4.1.1.20), encoded by WP_066468371.1.

Genes: WP_066466962.1, WP_066466963.1, WP_066468371.1, WP_066471766.1, WP_066470458.1, WP_066470958.1, WP_066470797.1, WP_066468369.1, WP_066468745.1, WP_066469941.1, WP_066471244.1, WP_066471274.1, WP_083530206.1, WP_066471261.1, WP_083530144.1, WP_066468367.1